A KEGG organism pathway
Organism: Streptococcus milleri (Prokaryotes > Bacteria > Bacilli > Streptococcus)
Derived from the reference map by orthology, which does not show that the pathway is active here.

Reaction sequence 1
(1) D-Galactose <=> alpha-D-Galactose (R10619, EC 5.1.3.3). Catalysed by aldose 1-epimerase: galM (NCTC11169_00076).
(2) alpha-D-Galactose => alpha-D-Galactose 1-phosphate. ATP + alpha-D-Galactose <=> ADP + alpha-D-Galactose 1-phosphate (R01092, EC 2.7.1.6). Catalysed by galactokinase: galK (NCTC11169_00991).
(3) alpha-D-Galactose 1-phosphate + UDP-glucose <=> UDP-alpha-D-galactose + D-Glucose 1-phosphate. UDP-glucose + alpha-D-Galactose 1-phosphate <=> D-Glucose 1-phosphate + UDP-alpha-D-galactose (R00955, EC 2.7.7.12). Catalysed by UDPglucose--hexose-1-phosphate uridylyltransferase: NCTC11169_00990.
(4) UDP-alpha-D-galactose <=> UDP-glucose. UDP-glucose <=> UDP-alpha-D-galactose (R00291, EC 5.1.3.2). Catalysed by UDP-glucose 4-epimerase: galE_1 (NCTC11169_00622), galE1 (NCTC11169_01882).

Further reactions
UDP-alpha-D-galactose <=> UDP-alpha-D-galactofuranose (R00505, EC 5.4.99.9). Catalysed by UDP-galactopyranose mutase: glf (NCTC11169_01776).
D-Tagatose 6-phosphate <=> D-Tagatose 1,6-bisphosphate. D-Tagatose 6-phosphate + ATP <=> D-Tagatose 1,6-bisphosphate + ADP (R03236, EC 2.7.1.11, 2.7.1.144). Catalysed by 6-phosphofructokinase 1: pfkA (NCTC11169_01054); tagatose 6-phosphate kinase: lacC (NCTC11169_01284).
D-Tagatose 1,6-bisphosphate <=> Glycerone phosphate + D-Glyceraldehyde 3-phosphate (R01069, EC 4.1.2.40). Catalysed by tagatose 1,6-diphosphate aldolase: lacD (NCTC11169_00075), lacD1 (NCTC11169_01291).
D-Tagatose 6-phosphate <=> D-Tagatose 1,6-bisphosphate. CTP + D-Tagatose 6-phosphate <=> CDP + D-Tagatose 1,6-bisphosphate (R03237, EC 2.7.1.11). Catalysed by 6-phosphofructokinase 1: pfkA.
D-Tagatose 6-phosphate <=> D-Tagatose 1,6-bisphosphate. UTP + D-Tagatose 6-phosphate <=> UDP + D-Tagatose 1,6-bisphosphate (R03238, EC 2.7.1.11). Catalysed by 6-phosphofructokinase 1: pfkA.
D-Tagatose 6-phosphate <=> D-Tagatose 1,6-bisphosphate. ITP + D-Tagatose 6-phosphate <=> IDP + D-Tagatose 1,6-bisphosphate (R03239, EC 2.7.1.11). Catalysed by 6-phosphofructokinase 1: pfkA.
alpha-D-Glucose <=> alpha-D-Glucose 6-phosphate. ATP + alpha-D-Glucose <=> ADP + alpha-D-Glucose 6-phosphate (R01786, EC 2.7.1.2). Catalysed by glucokinase: glcK (NCTC11169_00974).
Lactose => Lactose 6'-phosphate. Protein N(pi)-phospho-L-histidine + Lactose <=> Protein histidine + Lactose 6'-phosphate (R04393, EC 2.7.1.207). Catalysed by lactose PTS system EIIA component: lacF_1 (NCTC11169_01280); lactose PTS system EIICB component: lacE (NCTC11169_01279).
Lactose 6'-phosphate => D-Galactose 6-phosphate. Lactose 6'-phosphate + H2O <=> beta-D-Glucose + D-Galactose 6-phosphate (R03256, EC 3.2.1.85). Catalysed by 6-phospho-beta-galactosidase: lacG (NCTC11169_01281).
D-Galactose 6-phosphate <=> D-Tagatose 6-phosphate (R03240, EC 5.3.1.26). Catalysed by galactose-6-phosphate isomerase: lacA (NCTC11169_01288), lacB (NCTC11169_01289).
Galactan => D-Galactose. Galactan + H2O <=> D-Galactose + Galactan (R01105, EC 3.2.1.23). Catalysed by beta-galactosidase: bga (NCTC11169_00069).
Sucrose => D-Glucose + D-Fructose. Sucrose + H2O <=> D-Fructose + D-Glucose (R00801, EC 3.2.1.26). Catalysed by beta-fructofuranosidase: scrB (NCTC11169_01474).
Raffinose => Melibiose. Raffinose + H2O <=> Melibiose + D-Fructose (R02410, EC 3.2.1.26). Catalysed by beta-fructofuranosidase: scrB.
Stachyose => D-Gal alpha 1->6D-Gal alpha 1->6D-Glucose. Stachyose + H2O <=> D-Gal alpha 1->6D-Gal alpha 1->6D-Glucose + D-Fructose (R03635, EC 3.2.1.26). Catalysed by beta-fructofuranosidase: scrB.
D-Glucose 1-phosphate <=> UDP-glucose. UTP + D-Glucose 1-phosphate <=> Diphosphate + UDP-glucose (R00289, EC 2.7.7.9). Catalysed by UTP--glucose-1-phosphate uridylyltransferase: galU (NCTC11169_01682).
D-Glucose 1-phosphate <=> alpha-D-Glucose 6-phosphate (R00959, EC 5.4.2.2). Catalysed by phosphoglucomutase: pgm (NCTC11169_01015), pgcA (NCTC11169_01091).
N-Acetyl-D-galactosamine => N-Acetyl-D-galactosamine 6-phosphate. N-Acetyl-D-galactosamine + Protein N(pi)-phospho-L-histidine <=> N-Acetyl-D-galactosamine 6-phosphate + Protein histidine (R08366, EC 2.7.1.-). Catalysed by N-acetylgalactosamine PTS system EIIA component: manX_2 (NCTC11169_00225).
D-Galactosamine 6-phosphate => D-Tagatose 6-phosphate. D-Galactosamine 6-phosphate + H2O <=> D-Tagatose 6-phosphate + Ammonia (R08365, EC 3.5.99.-). Catalysed by D-galactosamine 6-phosphate deaminase/isomerase: agaS (NCTC11169_00074).
D-Galactosamine => D-Galactosamine 6-phosphate. D-Galactosamine + Protein N(pi)-phospho-L-histidine <=> D-Galactosamine 6-phosphate + Protein histidine (R08367, EC 2.7.1.-). Catalysed by N-acetylgalactosamine PTS system EIIA component: manX_2.

Name of this pathway: Galactose metabolism - Streptococcus milleri
KEGG pathway smie00052
Class: Metabolism > Carbohydrate metabolism

Modules complete in this genome
Galactose degradation, Leloir pathway, galactose => alpha-D-glucose-1P (M00632)
UDP-Gal biosynthesis, Gal => UDP-Gal (M00554)
UDP-Galf biosynthesis, UDP-Glc => UDP-Galf (M01004)
